Formaldehyde degradation in Plenodomus lingam JN3

Class: One-carbon metabolism. Proteins placed by automatic annotation (unreviewed entries).

Sub-pathway: formate from formaldehyde (glutathione route)
Step 1 of 3: S-(hydroxymethyl)glutathione synthase (EC 4.4.1.22). Genes: LEMA_P111030.1 (E4ZXT9)
  S-(hydroxymethyl)glutathione = glutathione + formaldehyde [RHEA:22488]
